CDP-diacylglycerol degradation in Micromonospora radicis

Class: Phospholipid metabolism. Proteins placed by automatic annotation (unreviewed entries).

Sub-pathway: phosphatidate from CDP-diacylglycerol
Step 1 of 1: CDP-diacylglycerol diphosphatase (EC 3.6.1.26). Genes: D2L64_06960 (A0A418MYD4)
  a CDP-1,2-diacyl-sn-glycerol + H2O = a 1,2-diacyl-sn-glycero-3-phosphate + CMP + 2 H(+) [RHEA:15221]
